Riboflavin biosynthesis in Acinetobacter ursingii ANC 3649

Class: Cofactor biosynthesis. Proteins placed by automatic annotation (unreviewed entries).

Sub-pathway: 2-hydroxy-3-oxobutyl phosphate from D-ribulose 5-phosphate
Step 1 of 1: 3,4-dihydroxy-2-butanone-4-phosphate synthase (EC 4.1.99.12). Genes: ribB (F942_03175, N9BY10), ribB (F942_01419, N9C3P0)
  D-ribulose 5-phosphate = (2S)-2-hydroxy-3-oxobutyl phosphate + formate + H(+) [RHEA:18457]

Sub-pathway: 5-amino-6-(D-ribitylamino)uracil from GTP
Step 1 of 4: GTP cyclohydrolase II (EC 3.5.4.25). Genes: ribA (F942_00785, N9C463)
  GTP + 4 H2O = 2,5-diamino-6-hydroxy-4-(5-phosphoribosylamino)-pyrimidine + formate + 2 phosphate + 3 H(+) [RHEA:23704]
Step 2 of 4: diaminohydroxyphosphoribosylaminopyrimidine deaminase (EC 3.5.4.26); 5-amino-6-(5-phosphoribosylamino)uracil reductase (EC 1.1.1.193). Genes: F942_00641 (N9DJ29)
  2,5-diamino-6-hydroxy-4-(5-phosphoribosylamino)-pyrimidine + H2O + H(+) = 5-amino-6-(5-phospho-D-ribosylamino)uracil + NH4(+) [RHEA:21868]
  5-amino-6-(5-phospho-D-ribitylamino)uracil + NADP(+) = 5-amino-6-(5-phospho-D-ribosylamino)uracil + NADPH + H(+) [RHEA:17845]

Sub-pathway: riboflavin from 2-hydroxy-3-oxobutyl phosphate and 5-amino-6-(D-ribitylamino)uracil
Step 1 of 2: 6,7-dimethyl-8-ribityllumazine synthase (EC 2.5.1.78). Genes: ribH (F942_03174, N9DBR1)
  (2S)-2-hydroxy-3-oxobutyl phosphate + 5-amino-6-(D-ribitylamino)uracil = 6,7-dimethyl-8-(1-D-ribityl)lumazine + phosphate + 2 H2O + H(+) [RHEA:26152]
